Styrene degradation - Castellaniella ginsengisoli
KEGG pathway cgin00643
Organism: Castellaniella ginsengisoli (Prokaryotes > Bacteria > Betaproteobacteria > Castellaniella)
Genes are placed on KEGG's reference pathway by orthology. The organism may not use every step.
Class: Metabolism > Xenobiotics biodegradation and metabolism

Reactions
* Homogentisate => 4-Maleylacetoacetate. Homogentisate + Oxygen <=> 4-Maleylacetoacetate (R02519, EC 1.13.11.5). Catalysed by homogentisate 1,2-dioxygenase: ABRZ00_04055.
* 4-Maleylacetoacetate <=> 4-Fumarylacetoacetate (R03181, EC 5.2.1.2). Catalysed by maleylacetoacetate isomerase: maiA (ABRZ00_04060).
* 4-Fumarylacetoacetate => Fumarate + Acetoacetate. Acetoacetate + Fumarate <=> 4-Fumarylacetoacetate + H2O (R01364, EC 3.7.1.2). Catalysed by fumarylacetoacetate (FAA) hydrolase: ABRZ00_04065.
